Organism: Physcomitrella patens
Source: MossCyc enzyme list, placed on PMN pathways by enzyme name (computationally predicted pathway/genome database)

Steps:
1. CO2 + H2O <=> hydrogen carbonate + H+ (EC 4.2.1.1)
   enzyme: carbonic anhydrase, encoded by Pp3c20_18640, Pp3c20_17520, Pp3c2_15140, Pp3c18_6840, Pp3s775_10, Pp3s775_50, Pp3c26_6890, Pp3c26_6990, Pp3c26_6930, Pp3c26_6961, Pp3c26_6810, Pp3c1_19190, Pp3c7_9420, Pp3c7_9490, Pp3c7_14450, Pp3c7_9630, Pp3c7_9610, Pp3c7_9400, Pp3c7_9500, Pp3c24_9430, Pp3c7_9540, Pp3c7_9520, Pp3c16_19250, Pp3c3_25570
2. phosphoenolpyruvate + hydrogen carbonate => phosphate + oxaloacetate (EC 4.1.1.31)
   enzyme: phosphoenolpyruvate carboxylase, encoded by Pp3c21_20830, Pp3c5_14630, Pp3c1_19290, Pp3c12_10250, Pp3c15_4920, Pp3c16_6580, Pp3c6_12940, Pp3c9_11080

Genes (29): Pp3c20_18640, Pp3c20_17520, Pp3c2_15140, Pp3c18_6840, Pp3s775_10, Pp3s775_50, calp, Pp3c26_6961, Pp3c1_19190, Pp3c7_9420, Pp3c7_9490, Pp3c7_14450, Pp3c7_9630, Pp3c7_9610, Pp3c7_9400, Pp3c7_9500, Pp3c24_9430, Pp3c7_9540, Pp3c7_9520, Pp3c16_19250, Pp3c3_25570, Pp3c21_20830, Pp3c5_14630, Pp3c1_19290, Pp3c12_10250, Pp3c15_4920, Pp3c16_6580, Pp3c6_12940, Pp3c9_11080

This is the pathway CO2 fixation into oxaloacetate (anaplerotic)

Identifier: PWYQT-4429
Synonyms: CO2 fixation into oxaloacetic acid (anaplerotic)
Pathway class: CO2 Fixation
Evidence in the reference record: experimental
References: PMID 12913167

Summary (from the reference record of this pathway):
This anapleurotic pathway replenishes the intermediates of the TCA cycle II (plants and fungi). Whereas in the leaves of C4 and CAM plants, the phosphoenolpyruvate carboxylase catalyzes the primary fixation of atmospheric CO2, in most non-photosynthetic tissues and in the leaves of C3 plants, it is the major anapleurotic enzyme for the replenishement of intermediates of the TCA cycle via oxaloacetate. A number of genes have been identified in Arabidopsis thaliana that are predicted to encore phosphoenolpyruvate carboxylases [PMID 16283377]. However, to date, none of their gene products have been confirmed to catalyze the predicted activity.
